Organism: Homo sapiens

Predicted complexes listed under this subunit:
- AUNIP, [this subunit] [hu.MAP3]
- PDCD1LG2, AUNIP, [this subunit] [hu.MAP2]
- DEGS1, HSD17B11, ARLN, [this subunit] [hu.MAP3]

Subunit: BCS1L